Organism: Actinomadura kijaniata. Proteins placed by automatic annotation (unreviewed entries).

Sub-pathway: IMP from hypoxanthine
Step 1 of 1: hypoxanthine phosphoribosyltransferase (EC 2.4.2.8). Genes: HNR61_005803 (A0A7W3QP07)
  IMP + diphosphate = hypoxanthine + 5-phospho-alpha-D-ribose 1-diphosphate [RHEA:17973]
  GMP + diphosphate = guanine + 5-phospho-alpha-D-ribose 1-diphosphate [RHEA:25424]

Pathway: IMP biosynthesis via salvage pathway (purine metabolism) in Actinomadura kijaniata.
